# Pentose phosphate pathway - Intrasporangium calvum
KEGG pathway ica00030
Organism: Intrasporangium calvum (Prokaryotes > Bacteria > Actinomycetota > Intrasporangium)
Derived from the reference map by orthology, which does not show that the pathway is active here.
Only part of this genome's gene assignments is listed here.
Class: Metabolism > Carbohydrate metabolism

[Pentose phosphate pathway (Pentose phosphate cycle) (module M00004, complete in this genome)]
1. beta-D-Glucose 6-phosphate => D-Glucono-1,5-lactone 6-phosphate. beta-D-Glucose 6-phosphate + NADP+ <=> D-Glucono-1,5-lactone 6-phosphate + NADPH + H+ (R02736, EC 1.1.1.363, 1.1.1.49). Catalysed by glucose-6-phosphate 1-dehydrogenase: Intca_0182, Intca_1691. Alternatively: beta-D-Glucose 6-phosphate + NAD+ <=> D-Glucono-1,5-lactone 6-phosphate + NADH + H+ (R10907, EC 1.1.1.363). Catalysed by glucose-6-phosphate 1-dehydrogenase: Intca_0182, Intca_1691.
2. D-Glucono-1,5-lactone 6-phosphate => 6-Phospho-D-gluconate. D-Glucono-1,5-lactone 6-phosphate + H2O <=> 6-Phospho-D-gluconate (R02035, EC 3.1.1.31). Catalysed by 6-phosphogluconolactonase: Intca_1689.
3. 6-Phospho-D-gluconate => D-Ribulose 5-phosphate. 6-Phospho-D-gluconate + NADP+ <=> D-Ribulose 5-phosphate + CO2 + NADPH + H+ (R01528, EC 1.1.1.44). Catalysed by 6-phosphogluconate dehydrogenase: Intca_0003, Intca_2469. Alternatively: 6-Phospho-D-gluconate + NAD+ <=> D-Ribulose 5-phosphate + CO2 + NADH + H+ (R10221, EC 1.1.1.343). Catalysed by 6-phosphogluconate dehydrogenase: Intca_0003, Intca_2469.
4. D-Ribulose 5-phosphate <=> D-Xylulose 5-phosphate (R01529, EC 5.1.3.1). Catalysed by ribulose-phosphate 3-epimerase: Intca_1619.
5. From the product of step 3: D-Ribulose 5-phosphate <=> D-Ribose 5-phosphate. D-Ribose 5-phosphate <=> D-Ribulose 5-phosphate (R01056, EC 5.3.1.6). Catalysed by ribose 5-phosphate isomerase B: Intca_1363.
6. D-Ribose 5-phosphate + D-Xylulose 5-phosphate <=> Sedoheptulose 7-phosphate + D-Glyceraldehyde 3-phosphate. Sedoheptulose 7-phosphate + D-Glyceraldehyde 3-phosphate <=> D-Ribose 5-phosphate + D-Xylulose 5-phosphate (R01641, EC 2.2.1.1). Catalysed by transketolase: Intca_1694.
7. Sedoheptulose 7-phosphate + D-Glyceraldehyde 3-phosphate <=> D-Erythrose 4-phosphate + D-Fructose 6-phosphate (R08575, EC 2.2.1.2). Catalysed by transaldolase: Intca_1693.
8. D-Erythrose 4-phosphate + D-Xylulose 5-phosphate <=> D-Fructose 6-phosphate + D-Glyceraldehyde 3-phosphate. D-Fructose 6-phosphate + D-Glyceraldehyde 3-phosphate <=> D-Erythrose 4-phosphate + D-Xylulose 5-phosphate (R01067, EC 2.2.1.1). Catalysed by transketolase: Intca_1694.
9. D-Fructose 6-phosphate <=> alpha-D-Glucose 6-phosphate. alpha-D-Glucose 6-phosphate <=> D-Fructose 6-phosphate (R13199, EC 5.3.1.9). Catalysed by glucose-6-phosphate isomerase: Intca_1692; glucose/mannose-6-phosphate isomerase: Intca_2512.
10. alpha-D-Glucose 6-phosphate <=> beta-D-Glucose 6-phosphate (R02739, EC 5.3.1.9). Catalysed by glucose-6-phosphate isomerase: Intca_1692; glucose/mannose-6-phosphate isomerase: Intca_2512.

[Formaldehyde assimilation, ribulose monophosphate pathway (module M00345, partly present)]
1. D-Ribulose 5-phosphate + Formaldehyde <=> D-arabino-Hex-3-ulose 6-phosphate. Reaction R05338.
2. D-arabino-Hex-3-ulose 6-phosphate <=> D-Fructose 6-phosphate. Reaction R05339.
3. D-Fructose 6-phosphate => D-Fructose 1,6-bisphosphate. ATP + D-Fructose 6-phosphate <=> ADP + D-Fructose 1,6-bisphosphate (R00756, EC 2.7.1.11). Catalysed by ATP-dependent phosphofructokinase / diphosphate-dependent phosphofructokinase: Intca_0246.
4. D-Fructose 1,6-bisphosphate <=> D-Glyceraldehyde 3-phosphate. D-Fructose 1,6-bisphosphate <=> Glycerone phosphate + D-Glyceraldehyde 3-phosphate (R01068, EC 4.1.2.13). Catalysed by fructose-bisphosphate aldolase, class II: Intca_3265.

[Further reactions]
- D-Ribose 5-phosphate <=> 5-Phospho-alpha-D-ribose 1-diphosphate. ATP + D-Ribose 5-phosphate <=> AMP + 5-Phospho-alpha-D-ribose 1-diphosphate (R01049, EC 2.7.6.1). Catalysed by ribose-phosphate pyrophosphokinase: Intca_0923, Intca_1767.
- D-Fructose 6-phosphate <=> D-Fructose 1,6-bisphosphate. Diphosphate + D-Fructose 6-phosphate <=> Orthophosphate + D-Fructose 1,6-bisphosphate (R00764, EC 2.7.1.90). Catalysed by ATP-dependent phosphofructokinase / diphosphate-dependent phosphofructokinase: Intca_0246.
- D-Fructose 1,6-bisphosphate => D-Fructose 6-phosphate. D-Fructose 1,6-bisphosphate + H2O <=> D-Fructose 6-phosphate + Orthophosphate (R00762, EC 3.1.3.11). Catalysed by fructose-1,6-bisphosphatase II: Intca_2693.
- alpha-D-Glucose 6-phosphate <=> beta-D-Fructose 6-phosphate (R02740, EC 5.3.1.9). Catalysed by glucose-6-phosphate isomerase: Intca_1692; glucose/mannose-6-phosphate isomerase: Intca_2512.
- D-Gluconic acid => 6-Phospho-D-gluconate. ATP + D-Gluconic acid <=> ADP + 6-Phospho-D-gluconate (R01737, EC 2.7.1.12). Catalysed by gluconokinase: Intca_1535; gluconokinase: Intca_2462.
- D-Ribose <=> D-Ribose 5-phosphate. ATP + D-Ribose <=> ADP + D-Ribose 5-phosphate (R01051, EC 2.7.1.15). Catalysed by ribokinase: Intca_1013.
- alpha-D-Ribose 1-phosphate <=> D-Ribose 5-phosphate (R01057, EC 5.4.2.2). Catalysed by phosphoglucomutase: Intca_2403.
- 2-Deoxy-D-ribose 5-phosphate <=> D-Glyceraldehyde 3-phosphate. 2-Deoxy-D-ribose 5-phosphate <=> D-Glyceraldehyde 3-phosphate + Acetaldehyde (R01066, EC 4.1.2.4). Catalysed by deoxyribose-phosphate aldolase: Intca_1222.
- Deoxyribose <=> 2-Deoxy-D-ribose 5-phosphate. 2-Deoxy-D-ribose 5-phosphate + ADP <=> Deoxyribose + ATP (R02750, EC 2.7.1.15). Catalysed by ribokinase: Intca_1013.

[Modules complete in this genome]
- Pentose phosphate pathway (Pentose phosphate cycle) (M00004)
- PRPP biosynthesis, ribose-5P => PRPP (M00005)
- Pentose phosphate pathway, oxidative phase, glucose-6P => ribulose-5P (M00006)
- Pentose phosphate pathway, non-oxidative phase, fructose-6P => ribose-5P (M00007)
